One subsystem of 280871.6 (emmamglass/ProbioticsAndWomensHealth), a genome-scale metabolic model of Mycolicibacterium llatzerense: 7 reactions and 21 genes.
The model file names no subsystems; reactions are grouped by the subsystem or pathway that their identifiers have in BiGG, VMH, KEGG or MetaCyc, so a group may be only a fragment of its pathway.
Gene identifiers with a prefix, such as reh:H16_B0658, appear to be sequence matches in KEGG and can belong to other species.

1. ethylnitronate:oxygen 2-oxidoreductase (nitrite-forming), EC 1.13.12.16
   Ethylnitronate + O2 + H+ + FMNH2 <-> H2O + FMN + Acetaldehyde + Nitrite  (cytosol)
   Genes: reh:H16_B0658 or dbr:Deba_1492 or reh:H16_B0364 or mgo:AFA91_15620 or boi:BLM15_14340 or msa:Mycsm_01301 or nad:NCTC11293_03743 or sclo:SCLO_2002470 or rhz:RHPLAN_56100

2. ammonium-hydroxide:NADP+ oxidoreductase, EC 1.7.1.4
   Nitrite + 3 NADH + 4 H+ -> NH4OH + H2O + 3 NAD  (cytosol)
   Genes: mfj:MFLOJ_43630 or myn:MyAD_03065 or neo:CYG48_12200 or mdx:BTO20_34325 or nsr:NS506_06873

3. Nitrite Reductase (No-Forming), EC 1.7.2.1
   H+ + Nitrite + Cytochrome c2+ <-> NO + H2O + Cytochrome c3+  (cytosol)
   Genes: nga:Ngar_c20470

4. Nitric-Oxide:Oxidized Azurin Oxidoreductase, EC 1.7.2.1
   Oxidized azurin + H2O + NO <-> Reduced azurin + H+ + Nitrite  (cytosol)
   Genes: nga:Ngar_c20470

5. reduced ferredoxin:dinitrogen oxidoreductase (ATP-hydrolysing), EC 1.18.6.1
   N2 + 16 H2O + 16 ATP + 8 Reducedferredoxin <-> H2 + 16 ADP + 16 Phosphate + 2 NH3 + 6 H+ + 8 Oxidizedferredoxin  (cytosol)
   Genes: dku:Desku_2205 or mig:Metig_1419

6. Cyanate Lyase, EC 4.2.1.104
   Cyanate + H+ + H2CO3 <-> CO2 + Carbamate  (cytosol)
   Genes: srj:SRO_0617

7. ATP:carbamate phosphotransferase, EC 2.7.2.2
   Carbamate + ATP <-> ADP + Carbamoylphosphate  (cytosol)
   Genes: haxi:HAALTHF_04080n or myv:G155_13870 or myn:MyAD_12715

Subsystem: Nitrogen metabolism